TRNA-queuosine biosynthesis in Mesorhizobium neociceri

Class: tRNA modification. Proteins placed by automatic annotation (unreviewed entries).

Member: preQ1 synthase (EC 1.7.1.13). Genes: queF (H0241_24165, A0A838BD86)
  7-aminomethyl-7-carbaguanine + 2 NADP(+) = 7-cyano-7-carbaguanine + 2 NADPH + 3 H(+) [RHEA:13409]
Member: tRNA-guanosine(34) preQ1 transglycosylase (EC 2.4.2.29). Genes: tgt (H0241_09220, A0A838B1A1)
  7-aminomethyl-7-carbaguanine + guanosine(34) in tRNA = 7-aminomethyl-7-carbaguanosine(34) in tRNA + guanine [RHEA:24104]
Member: S-adenosylmethionine:tRNA ribosyltransferase-isomerase (EC 2.4.99.17). Genes: queA (H0241_09230, A0A838B0S2)
  7-aminomethyl-7-carbaguanosine(34) in tRNA + S-adenosyl-L-methionine = epoxyqueuosine(34) in tRNA + adenine + L-methionine + 2 H(+) [RHEA:32155]
Member: epoxyqueuosine reductase (EC 1.17.99.6). Genes: queG (H0241_22055, A0A838BAA4)
  epoxyqueuosine(34) in tRNA + AH2 = queuosine(34) in tRNA + A + H2O [RHEA:32159]
